Protein pupylation in Streptomyces diastatochromogenes

Class: Protein modification. Proteins placed by automatic annotation (unreviewed entries).

Other members. Genes: pafA (BEK98_13765, A0A233SKT9)
